Glycine cleavage in Candidatus Nitronauta litoralis

Genome GCA_015698285.1 (Other_Bacteria); 5 of 5 orthologous groups present.

- GcvP1, Glycine cleavage system protein P (pyridoxal-binding), N-terminal domain (COG0403; EC 1.4.4.2): G3M70_10290 (QPJ62237.1, 447 aa)
  N(6)-[(R)-lipoyl]-L-lysyl-[glycine-cleavage complex H protein] + glycine + H(+) = N(6)-[(R)-S(8)-aminomethyldihydrolipoyl]-L-lysyl-[glycine-cleavage complex H protein] + CO2
- GcvP2, Glycine cleavage system protein P (pyridoxal-binding), C-terminal domain (COG1003; EC 1.4.4.2): G3M70_12815 (QPJ63808.1, 484 aa)
  N(6)-[(R)-lipoyl]-L-lysyl-[glycine-cleavage complex H protein] + glycine + H(+) = N(6)-[(R)-S(8)-aminomethyldihydrolipoyl]-L-lysyl-[glycine-cleavage complex H protein] + CO2
- GcvT, Glycine cleavage system protein T (aminomethyltransferase) (COG0404; EC 2.1.2.10): G3M70_10280 (QPJ63785.1, 369 aa), G3M70_17925 (QPJ63645.1, 575 aa)
  N(6)-[(R)-S(8)-aminomethyldihydrolipoyl]-L-lysyl-[protein] + (6S)-5,6,7,8-tetrahydrofolate = N(6)-[(R)-dihydrolipoyl]-L-lysyl-[protein] + (6R)-5,10-methylene-5,6,7,8-tetrahydrofolate + NH4(+)
- GcvH, Glycine cleavage system protein H (lipoate-binding) (COG0509): G3M70_10285 (QPJ62236.1, 130 aa)
- Lpd, Dihydrolipoyl dehydrogenase (COG1249; EC 1.8.1.4): G3M70_10310 (QPJ62241.1, 454 aa), G3M70_10330 (QPJ62245.1, 479 aa), G3M70_15785 (QPJ63254.1, 461 aa), G3M70_16790 (QPJ63440.1, 446 aa)
  N(6)-[(R)-dihydrolipoyl]-L-lysyl-[protein] + NAD(+) = N(6)-[(R)-lipoyl]-L-lysyl-[protein] + NADH + H(+)
